Organism: Metamycoplasma hominis ATCC 23114, genome GCF_000085865.1 (Mycoplasmota); 4 of 16 orthologous groups of one pathway present.

- RpoA, DNA-directed RNA polymerase, alpha subunit/40 kD subunit (COG0202): MHO_RS01555 (WP_012855548.1, 344 aa)
- RpoB, DNA-directed RNA polymerase, beta subunit/140 kD subunit (COG0085): MHO_RS01520 (WP_012855543.1, 1199 aa)
- RpoC, DNA-directed RNA polymerase, beta' subunit/160 kD subunit (COG0086): MHO_RS01515 (WP_012855542.1, 1468 aa)
- RpoD, DNA-directed RNA polymerase, sigma subunit (sigma70/sigma32) (COG0568): MHO_RS01210 (WP_012855492.1, 538 aa)
Not found in this genome: RpoE (COG1595), RpoE (COG3343), RpoEps (COG5503), RpoF (COG1460), RpoN (COG1508), RpoZ (COG1758), FliA (COG1191), RPB5 (COG2012), RPB7 (COG1095), RPB9 (COG1594), RPB11 (COG1761), RPC10 (COG1996)

Pathway or system: RNA polymerase.
